MapMan bin: Vesicle trafficking > exocytic trafficking > Exocyst complex > component SEC8
Species: Vaccinium macrocarpon
Database: MapMan bin assignment (PLAZA 5.0)
Identifier: 22.5.1.5
Parent bin: Vesicle trafficking > exocytic trafficking > Exocyst complex

Genes assigned to this bin (1):
- vmacro00386
